Pathway: Amino sugar and nucleotide sugar metabolism - Buttiauxella agrestis
KEGG pathway bage00520
Organism: Buttiauxella agrestis (Prokaryotes > Bacteria > Enterobacteria > Buttiauxella)
Derived from the reference map by orthology, which does not show that the pathway is active here.
Class: Metabolism > Carbohydrate metabolism

## UDP-MurNAc biosynthesis, Fru-6P => UDP-MurNAc (module M00995, complete in this genome)
(1) D-Fructose 6-phosphate => D-Glucosamine 6-phosphate. L-Glutamine + D-Fructose 6-phosphate <=> L-Glutamate + D-Glucosamine 6-phosphate (R00768, EC 2.6.1.16). Catalysed by glutamine---fructose-6-phosphate transaminase (isomerizing): BADSM9389_41950.
(2) D-Glucosamine 6-phosphate <=> alpha-D-Glucosamine 1-phosphate. alpha-D-Glucosamine 1-phosphate <=> D-Glucosamine 6-phosphate (R02060, EC 5.4.2.10). Catalysed by phosphoglucosamine mutase: BADSM9389_04990.
(3) alpha-D-Glucosamine 1-phosphate => N-Acetyl-alpha-D-glucosamine 1-phosphate. Acetyl-CoA + alpha-D-Glucosamine 1-phosphate <=> CoA + N-Acetyl-alpha-D-glucosamine 1-phosphate (R05332, EC 2.3.1.157). Catalysed by bifunctional UDP-N-acetylglucosamine pyrophosphorylase / glucosamine-1-phosphate N-acetyltransferase: BADSM9389_41940.
(4) N-Acetyl-alpha-D-glucosamine 1-phosphate => UDP-N-acetyl-alpha-D-glucosamine. UTP + N-Acetyl-alpha-D-glucosamine 1-phosphate <=> Diphosphate + UDP-N-acetyl-alpha-D-glucosamine (R00416, EC 2.7.7.23). Catalysed by bifunctional UDP-N-acetylglucosamine pyrophosphorylase / glucosamine-1-phosphate N-acetyltransferase: BADSM9389_41940.
(5) UDP-N-acetyl-alpha-D-glucosamine => UDP-N-acetyl-3-(1-carboxyvinyl)-D-glucosamine. Phosphoenolpyruvate + UDP-N-acetyl-alpha-D-glucosamine <=> UDP-N-acetyl-3-(1-carboxyvinyl)-D-glucosamine + Orthophosphate (R00660, EC 2.5.1.7). Catalysed by UDP-N-acetylglucosamine 1-carboxyvinyltransferase: BADSM9389_04830.
(6) UDP-N-acetyl-3-(1-carboxyvinyl)-D-glucosamine => UDP-N-acetylmuramate. UDP-N-acetylmuramate + NAD+ <=> UDP-N-acetyl-3-(1-carboxyvinyl)-D-glucosamine + NADH + H+ (R03191, EC 1.3.1.98). Catalysed by UDP-N-acetylmuramate dehydrogenase: BADSM9389_39460. Alternatively: UDP-N-acetylmuramate + NADP+ <=> UDP-N-acetyl-3-(1-carboxyvinyl)-D-glucosamine + NADPH + H+ (R03192, EC 1.3.1.98). Catalysed by UDP-N-acetylmuramate dehydrogenase: BADSM9389_39460.

## UDP-Glc biosynthesis, Glc => UDP-Glc (module M00549, complete in this genome)
(1) alpha-D-Glucose => alpha-D-Glucose 6-phosphate. ATP + alpha-D-Glucose <=> ADP + alpha-D-Glucose 6-phosphate (R01786, EC 2.7.1.2). Catalysed by glucokinase: BADSM9389_11780.
(2) alpha-D-Glucose 6-phosphate <=> D-Glucose 1-phosphate. D-Glucose 1-phosphate <=> alpha-D-Glucose 6-phosphate (R00959, EC 5.4.2.2). Catalysed by phosphoglucomutase: BADSM9389_29270.
(3) D-Glucose 1-phosphate <=> UDP-glucose. UTP + D-Glucose 1-phosphate <=> Diphosphate + UDP-glucose (R00289, EC 2.7.7.9). Catalysed by UTP--glucose-1-phosphate uridylyltransferase: galF (BADSM9389_14930), BADSM9389_23280.

## GDP-Man biosynthesis, Fru-6P => GDP-Man (module M01000, complete in this genome)
(1) D-Fructose 6-phosphate <=> D-Mannose 6-phosphate. D-Mannose 6-phosphate <=> D-Fructose 6-phosphate (R00772, EC 5.3.1.8). Catalysed by mannose-6-phosphate isomerase: BADSM9389_22770.
(2) D-Mannose 6-phosphate <=> D-Mannose 1-phosphate (R01818, EC 5.4.2.8). Catalysed by phosphomannomutase: BADSM9389_14870, BADSM9389_15040.
(3) D-Mannose 1-phosphate <=> GDP-mannose. GTP + D-Mannose 1-phosphate <=> Diphosphate + GDP-mannose (R00885, EC 2.7.7.13). Catalysed by mannose-1-phosphate guanylyltransferase: BADSM9389_14860, BADSM9389_15020.

## UDP-Gal biosynthesis, Gal => UDP-Gal (module M00554, complete in this genome)
(1) alpha-D-Galactose => alpha-D-Galactose 1-phosphate. ATP + alpha-D-Galactose <=> ADP + alpha-D-Galactose 1-phosphate (R01092, EC 2.7.1.6). Catalysed by galactokinase: BADSM9389_13130.
(2) alpha-D-Galactose 1-phosphate <=> UDP-alpha-D-galactose. UDP-glucose + alpha-D-Galactose 1-phosphate <=> D-Glucose 1-phosphate + UDP-alpha-D-galactose (R00955, EC 2.7.7.12). Catalysed by UDPglucose--hexose-1-phosphate uridylyltransferase: galT (BADSM9389_13140).

## Further reactions
1,6-Anhydro-N-acetyl-beta-muramate => N-Acetylmuramic acid 6-phosphate. ATP + 1,6-Anhydro-N-acetyl-beta-muramate + H2O <=> ADP + N-Acetylmuramic acid 6-phosphate (R12755, EC 2.7.1.170). Catalysed by anhydro-N-acetylmuramic acid kinase: BADSM9389_19510.
UDP-glucose => UDP-glucuronate. UDP-glucose + H2O + 2 NAD+ <=> UDP-glucuronate + 2 NADH + 2 H+ (R00286, EC 1.1.1.22). Catalysed by UDPglucose 6-dehydrogenase: BADSM9389_23270.
N-Acetyl-D-glucosamine => N-Acetyl-D-glucosamine 6-phosphate. ATP + N-Acetyl-D-glucosamine <=> ADP + N-Acetyl-D-glucosamine 6-phosphate (R01201, EC 2.7.1.59). Catalysed by N-acetylglucosamine kinase: BADSM9389_25320.
UDP-glucose <=> UDP-alpha-D-galactose (R00291, EC 5.1.3.2). Catalysed by UDP-glucose 4-epimerase: BADSM9389_13150, BADSM9389_16650.
D-Glucosamine 6-phosphate => D-Fructose 6-phosphate. D-Glucosamine 6-phosphate + H2O <=> D-Fructose 6-phosphate + Ammonia (R00765, EC 3.5.99.6). Catalysed by glucosamine-6-phosphate deaminase: BADSM9389_29370.
UDP-N-acetyl-alpha-D-glucosamine <=> UDP-N-acetyl-D-mannosamine (R00420, EC 5.1.3.14). Catalysed by UDP-N-acetylglucosamine 2-epimerase (non-hydrolysing): BADSM9389_40090.
Chitin => N-Acetyl-D-glucosamine. Chitin + H2O <=> N-Acetyl-D-glucosamine + Chitin (R01206, EC 3.2.1.14). Catalysed by chitinase: BADSM9389_24890.
N-Acetyl-D-mannosamine => N-Acetyl-D-mannosamine 6-phosphate. ATP + N-Acetyl-D-mannosamine <=> ADP + N-Acetyl-D-mannosamine 6-phosphate (R02705, EC 2.7.1.60). Catalysed by N-acylmannosamine kinase: BADSM9389_35180.
N-Acetyl-D-mannosamine 6-phosphate <=> N-Acetyl-D-glucosamine 6-phosphate. N-Acetyl-D-glucosamine 6-phosphate <=> N-Acetyl-D-mannosamine 6-phosphate (R02087, EC 5.1.3.9). Catalysed by N-acylglucosamine-6-phosphate 2-epimerase: BADSM9389_35190.
N-Acetyl-D-glucosamine 6-phosphate => D-Glucosamine 6-phosphate. N-Acetyl-D-glucosamine 6-phosphate + H2O <=> D-Glucosamine 6-phosphate + Acetate (R02059, EC 3.5.1.25). Catalysed by N-acetylglucosamine-6-phosphate deacetylase: BADSM9389_29380.
N-Acetyl-D-glucosamine => N-Acetyl-D-glucosamine 6-phosphate. Protein N(pi)-phospho-L-histidine + N-Acetyl-D-glucosamine <=> Protein histidine + N-Acetyl-D-glucosamine 6-phosphate (R05199, EC 2.7.1.193). Catalysed by sugar PTS system EIIA component: BADSM9389_11500; N-acetylglucosamine PTS system EIICBA or EIICB component: BADSM9389_29360.
Chitin => Chitobiose. Chitin + H2O <=> Chitobiose + Chitin (R02334, EC 3.2.1.14). Catalysed by chitinase: BADSM9389_24890.
Chitobiose => N-Acetyl-D-glucosamine. Chitobiose + H2O <=> 2 N-Acetyl-D-glucosamine (R00022, EC 3.2.1.52). Catalysed by beta-N-acetylhexosaminidase: BADSM9389_25500; hexosaminidase: BADSM9389_05270.
N-Acetylmuramic acid 6-phosphate <=> N-Acetyl-D-glucosamine 6-phosphate. (R)-Lactate + N-Acetyl-D-glucosamine 6-phosphate <=> N-Acetylmuramic acid 6-phosphate + H2O (R08555, EC 4.2.1.126). Catalysed by N-acetylmuramic acid 6-phosphate etherase: BADSM9389_16500.
N-Acetylmuramate => N-Acetylmuramic acid 6-phosphate. N-Acetylmuramate + Protein N(pi)-phospho-L-histidine <=> N-Acetylmuramic acid 6-phosphate + Protein histidine (R08559, EC 2.7.1.192). Catalysed by sugar PTS system EIIA component: BADSM9389_11500; N-acetylmuramic acid PTS system EIICB component: BADSM9389_16510.
alpha-D-Glucose 6-phosphate <=> beta-D-Fructose 6-phosphate (R02740, EC 5.3.1.9). Catalysed by glucose-6-phosphate isomerase: BADSM9389_38290; glucose-6-phosphate isomerase, archaeal: BADSM9389_06480, BADSM9389_06490.
alpha-D-Glucose 6-phosphate <=> D-Fructose 6-phosphate (R13199, EC 5.3.1.9). Catalysed by glucose-6-phosphate isomerase: BADSM9389_38290; glucose-6-phosphate isomerase, archaeal: BADSM9389_06480, BADSM9389_06490.
D-Glucose 1-phosphate <=> ADP-glucose. ATP + D-Glucose 1-phosphate <=> Diphosphate + ADP-glucose (R00948, EC 2.7.7.27). Catalysed by glucose-1-phosphate adenylyltransferase: glgC (BADSM9389_02710).
D-Mannose => D-Mannose 6-phosphate. Protein N(pi)-phospho-L-histidine + D-Mannose <=> Protein histidine + D-Mannose 6-phosphate (R02630, EC 2.7.1.191). Catalysed by mannose PTS system EIIA component: BADSM9389_06530; mannose PTS system EIIAB component: BADSM9389_17940; mannose PTS system EIIC component: BADSM9389_06510, BADSM9389_17930; mannose PTS system EIID component: BADSM9389_17920.
GDP-L-fucose <=> GDP-4-dehydro-6-deoxy-D-mannose. GDP-L-fucose + NADP+ <=> GDP-4-dehydro-6-deoxy-D-mannose + NADPH + H+ (R05692, EC 1.1.1.271). Catalysed by GDP-L-fucose synthase: BADSM9389_14830, BADSM9389_15000.
D-Fructose => D-Fructose 6-phosphate. ATP + D-Fructose <=> ADP + D-Fructose 6-phosphate (R00760, EC 2.7.1.4). Catalysed by fructokinase: BADSM9389_32600, BADSM9389_08010.
D-Glucose => alpha-D-Glucose 6-phosphate. Protein N(pi)-phospho-L-histidine + D-Glucose <=> Protein histidine + alpha-D-Glucose 6-phosphate (R02738, EC 2.7.1.199). Catalysed by sugar PTS system EIIA component: BADSM9389_11500; glucose PTS system EIICB or EIICBA component: BADSM9389_25560; maltose/glucose PTS system EIICB component: BADSM9389_10840, BADSM9389_22810; glucose PTS system EIICBA or EIICB component: BADSM9389_30030.

## Other genes on the map
BADSM9389_35140: N-acetylneuraminate lyase [K01639; EC 4.1.3.3]
nanA (BADSM9389_04580): N-acetylneuraminate lyase [K01639; EC 4.1.3.3]
BADSM9389_40080: UDP-N-acetyl-D-mannosamine dehydrogenase [K02472; EC 1.1.1.336]
BADSM9389_06600: gfo/Idh/MocA family oxidoreductase [K13020; EC 1.1.1.335]
BADSM9389_18930: bifunctional UDP-4-amino-4-deoxy-L-arabinose formyltransferase/UDP-glucuronic acid oxidase ArnA [K10011; EC 2.1.2.13, 1.1.1.305]
BADSM9389_18910: UDP-4-amino-4-deoxy-L-arabinose aminotransferase [K07806; EC 2.6.1.87]
BADSM9389_18920: undecaprenyl-phosphate 4-deoxy-4-formamido-L-arabinose transferase [K10012; EC 2.4.2.53]
BADSM9389_18940: 4-deoxy-4-formamido-L-arabinose-phosphoundecaprenol deformylase [K13014; EC 3.5.1.-]
gmd (BADSM9389_14820): GDP-mannose 4,6-dehydratase [K01711; EC 4.2.1.47]
BADSM9389_14990: GDP-mannose 4,6-dehydratase [K01711; EC 4.2.1.47]

## Compounds on the reference map, across all species
UDP-glucose; D-Glucose; UDP-N-acetyl-alpha-D-glucosamine; UDP-alpha-D-galactose; D-Fructose 6-phosphate; D-Fructose; GDP-mannose; D-Glucose 1-phosphate; CMP-N-acetylneuraminate; N-Acetyl-D-glucosamine; D-Mannose; UDP-glucuronate; D-Xylose; UDP-D-xylose; D-Glucuronate; UDP-N-acetyl-D-galactosamine; D-Arabinose; L-Arabinose; alpha-D-Glucose; N-Acetylneuraminate; D-Mannose 6-phosphate; GDP-L-fucose; D-Glucosamine; D-Galacturonate; D-Glucosamine 6-phosphate; N-Acetyl-D-glucosamine 6-phosphate; GDP-glucose; alpha-D-Galactose 1-phosphate; Chitin; ADP-glucose; CDP-glucose; UDP-D-galacturonate; D-Mannose 1-phosphate; N-Acetyl-D-mannosamine; alpha-D-Glucose 6-phosphate; Pectin; Chitosan; UDP-L-arabinose; GDP-D-mannuronate; alpha-D-Galactose; Ferricytochrome b5; Ferrocytochrome b5; L-Fucose; UDP-N-acetylmuramate; N-Acetyl-D-galactosamine; UDP-N-acetyl-D-mannosamine; CDP-4-dehydro-6-deoxy-D-glucose; GDP-4-dehydro-6-deoxy-D-mannose; UDP-apiose; Chitobiose; CDP-abequose; UDP-L-rhamnose; GDP-L-galactose; 1,4-beta-D-Xylan; Arabinan; N-Acetylmuramate; GDP-6-deoxy-D-talose; L-Fucose 1-phosphate; GDP-6-deoxy-D-mannose; N-Glycoloyl-neuraminate; CDP-3,6-dideoxy-D-glucose; CDP-3,6-dideoxy-D-mannose; CMP-N-glycoloylneuraminate; UDP-alpha-D-galactofuranose; beta-L-Arabinose 1-phosphate; 1-Phospho-alpha-D-galacturonate; UDP-4-dehydro-6-deoxy-D-glucose; N-Acetyl-D-mannosamine 6-phosphate; CDP-4-dehydro-3,6-dideoxy-D-glucose; N-Acetyl-alpha-D-glucosamine 1-phosphate; UDP-N-acetyl-2-amino-2-deoxy-D-glucuronate; UDP-2-acetamido-4-dehydro-2,6-dideoxyglucose; UDP-2-acetamido-4-amino-2,4,6-trideoxy-alpha-D-glucose; UDP-N-acetyl-3-(1-carboxyvinyl)-D-glucosamine; D-Glucuronate 1-phosphate; D-Glucosaminide; alpha-D-Glucosamine 1-phosphate; UDP-N-acetyl-D-mannosaminouronate; N-Acetylneuraminate 9-phosphate; D-Galactosamine 6-phosphate; UDP-6-sulfoquinovose; UDP-N-acetyl-D-galactosaminuronic acid; GDP-L-gulose; UDP-L-Ara4N; UDP-L-Ara4FN; UDP-L-Ara4O; Undecaprenyl phosphate alpha-L-Ara4FN; Undecaprenyl phosphate alpha-L-Ara4N; alpha-D-Arabinopyranose 1-phosphate; N-Acetylmuramic acid 6-phosphate; GDP-D-arabinopyranose; CDP-4-dehydro-3,6-dideoxy-D-glucose epimer; CDP-ascarylose; UDP-4-keto-rhamnose; N-Acetyl-alpha-D-galactosamine 1-phosphate; UDP-L-arabinofuranose; UDP-2,3-diacetamido-2,3-dideoxy-alpha-D-glucuronate; UDP-2,3-diacetamido-2,3-dideoxy-alpha-D-mannuronate; 1,6-Anhydro-N-acetyl-beta-muramate; UDP-2-acetamido-2,6-dideoxy-beta-L-arabino-hexos-4-ulose; UDP-4-amino-4,6-dideoxy-N-acetyl-beta-L-altrosamine; UDP-2,4-bis(acetamido)-2,4,6-trideoxy-beta-L-altropyranose; 2,4-Bis(acetamido)-2,4,6-trideoxy-beta-L-altropyranose; Pseudaminic acid; CMP-pseudaminic acid; UDP-N,N'-diacetylbacillosamine; UDP-2-acetamido-3-amino-2,3-dideoxy-alpha-D-glucuronate; UDP-2-acetamido-2-deoxy-alpha-D-ribo-hex-3-uluronate; N,N'-Diacetyllegionaminate; CMP-N,N'-diacetyllegionaminate; 2,4-Diacetamido-2,4,6-trideoxy-D-mannopyranose; GDP-4-amino-4,6-dideoxy-alpha-D-mannose; GDP-4-acetamido-4,6-dideoxy-alpha-D-mannose; 3-Deoxy-D-glycero-D-galacto-non-2-ulopyranosonate; N-Acetylmuramic acid alpha-1-phosphate; 3-Deoxy-D-glycero-D-galacto-non-2-ulopyranosonate 9-phosphate; CMP-3-deoxy-D-glycero-D-galacto-non-2-ulopyranosonate; alpha-D-Galactosamine 1-phosphate

## Modules complete in this genome
UDP-Glc biosynthesis, Glc => UDP-Glc (M00549)
UDP-Gal biosynthesis, Gal => UDP-Gal (M00554)
UDP-GlcNAc biosynthesis, prokaryotes, Fru-6P => UDP-GlcNAc (M00909)
UDP-MurNAc biosynthesis, Fru-6P => UDP-MurNAc (M00995)
GDP-Man biosynthesis, Fru-6P => GDP-Man (M01000)

## Related pathways
Glycolysis / Gluconeogenesis; Pentose and glucuronate interconversions; Fructose and mannose metabolism; Galactose metabolism; Ascorbate and aldarate metabolism; Starch and sucrose metabolism; Polyketide sugar unit biosynthesis; Acarbose and validamycin biosynthesis; Lipopolysaccharide biosynthesis; Peptidoglycan biosynthesis
